Lipoprotein biosynthesis (diacylglyceryl transfer) in Wenzhouxiangella marina

Class: Protein modification. Proteins placed by automatic annotation (unreviewed entries).

Member: phosphatidylglycerol--prolipoprotein diacylglyceryl transferase (EC 2.5.1.145). Genes: lgt (WM2015_340, A0A0K0XSS1)
  L-cysteinyl-[prolipoprotein] + a 1,2-diacyl-sn-glycero-3-phospho-(1'-sn-glycerol) = an S-1,2-diacyl-sn-glyceryl-L-cysteinyl-[prolipoprotein] + sn-glycerol 1-phosphate + H(+) [RHEA:56712]
